Glycine, serine and threonine metabolism - Gloeomargarita lithophora
KEGG pathway glt00260
Organism: Gloeomargarita lithophora (Prokaryotes > Bacteria > Cyanobacteriota > Gloeomargarita)
Derived from the reference map by orthology, which does not show that the pathway is active here.
Class: Metabolism > Amino acid metabolism

## Threonine biosynthesis, aspartate => homoserine => threonine (module M00018, complete in this genome)
(1) L-Aspartate => 4-Phospho-L-aspartate. ATP + L-Aspartate <=> ADP + 4-Phospho-L-aspartate (R00480, EC 2.7.2.4). Catalysed by aspartate kinase: lysC (GlitD10_2289).
(2) 4-Phospho-L-aspartate => L-Aspartate 4-semialdehyde. L-Aspartate 4-semialdehyde + Orthophosphate + NADP+ <=> 4-Phospho-L-aspartate + NADPH + H+ (R02291, EC 1.2.1.11). Catalysed by aspartate-semialdehyde dehydrogenase: asd (GlitD10_1099).
(3) L-Aspartate 4-semialdehyde <=> L-Homoserine. L-Homoserine + NAD+ <=> L-Aspartate 4-semialdehyde + NADH + H+ (R01773, EC 1.1.1.3). Catalysed by homoserine dehydrogenase: GlitD10_1025. Alternatively: L-Homoserine + NADP+ <=> L-Aspartate 4-semialdehyde + NADPH + H+ (R01775, EC 1.1.1.3). Catalysed by homoserine dehydrogenase: GlitD10_1025.
(4) L-Homoserine => O-Phospho-L-homoserine. ATP + L-Homoserine <=> ADP + O-Phospho-L-homoserine (R01771, EC 2.7.1.39). Catalysed by homoserine kinase: thrB1 (GlitD10_2656).
(5) O-Phospho-L-homoserine => L-Threonine. O-Phospho-L-homoserine + H2O <=> L-Threonine + Orthophosphate (R01466, EC 4.2.3.1). Catalysed by threonine synthase: thrC-1 (GlitD10_1305), thrC-2 (GlitD10_2577).

## Glycine cleavage system (module M00621, complete in this genome)
(1) Glycine + Lipoylprotein <=> [Protein]-S8-aminomethyldihydrolipoyllysine + CO2 (R03425, EC 1.4.4.2). Catalysed by glycine cleavage system P protein (glycine dehydrogenase): gcvP (GlitD10_1865).
(2) [Protein]-S8-aminomethyldihydrolipoyllysine + Tetrahydrofolate <=> Dihydrolipoylprotein + 5,10-Methylenetetrahydrofolate + Ammonia (R04125, EC 2.1.2.10). Catalysed by glycine cleavage system T protein (aminomethyltransferase): GlitD10_2796.
(3) Dihydrolipoylprotein => Lipoylprotein. Dihydrolipoylprotein + NAD+ <=> Lipoylprotein + NADH + H+ (R03815, EC 1.8.1.4). Catalysed by dihydrolipoyl dehydrogenase: lpd (GlitD10_2229).
(4) From the substrate of step 2: Glycine + Tetrahydrofolate => Ammonia + 5,10-Methylenetetrahydrofolate. Glycine + Tetrahydrofolate + NAD+ <=> 5,10-Methylenetetrahydrofolate + Ammonia + CO2 + NADH + H+ (R01221, EC 1.4.1.27). Catalysed by glycine cleavage system P protein (glycine dehydrogenase): gcvP; dihydrolipoyl dehydrogenase: lpd; glycine cleavage system T protein (aminomethyltransferase): GlitD10_2796; glycine cleavage system H protein: GlitD10_2797.

## Further reactions
* Glycine <=> L-Serine. 5,10-Methylenetetrahydrofolate + Glycine + H2O <=> Tetrahydrofolate + L-Serine (R00945, EC 2.1.2.1). Catalysed by glycine hydroxymethyltransferase: GlitD10_2917.
* 3-Phospho-D-glycerate <=> 3-Phosphonooxypyruvate. 3-Phospho-D-glycerate + NAD+ <=> 3-Phosphonooxypyruvate + NADH + H+ (R01513, EC 1.1.1.95). Catalysed by D-3-phosphoglycerate dehydrogenase / 2-oxoglutarate reductase: GlitD10_1657.
* L-Allothreonine => L-2-Amino-3-oxobutanoic acid. L-Allothreonine + NADP+ <=> L-2-Amino-3-oxobutanoic acid + NADPH + H+ (R10851, EC 1.1.1.381). Catalysed by 3-hydroxy acid dehydrogenase / malonic semialdehyde reductase: GlitD10_0198.
* L-Serine => L-Tryptophan. L-Serine + Indoleglycerol phosphate <=> L-Tryptophan + D-Glyceraldehyde 3-phosphate + H2O (R02722, EC 4.2.1.20). Catalysed by tryptophan synthase alpha chain: trpA (GlitD10_1652); tryptophan synthase beta chain: trpB (GlitD10_2965).
* 2-Phospho-D-glycerate <=> 3-Phospho-D-glycerate (R01518, EC 5.4.2.12). Catalysed by 2,3-bisphosphoglycerate-independent phosphoglycerate mutase: gpmI (GlitD10_1557).

## Modules complete in this genome
* Threonine biosynthesis, aspartate => homoserine => threonine (M00018)
* Glycine cleavage system (M00621)
